MapMan bin: Multi-process regulation > Rop-GTPase regulatory system > RopGEF guanine nucleotide exchange factor activities
Species: Musa acuminata
Database: MapMan bin assignment (PLAZA 5.0)
Identifier: 27.4.3
Parent bin: Multi-process regulation > Rop-GTPase regulatory system
Child terms with annotated genes: Multi-process regulation > Rop-GTPase regulatory system > RopGEF guanine nucleotide exchange factor activities > exchange factor (PRONE) (15); Multi-process regulation > Rop-GTPase regulatory system > RopGEF guanine nucleotide exchange factor activities > exchange factor (DHR2) (1); Multi-process regulation > Rop-GTPase regulatory system > RopGEF guanine nucleotide exchange factor activities > exchange factor (SWAP70) (2)

Multi-process regulation > Rop-GTPase regulatory system > RopGEF guanine nucleotide exchange factor activities > exchange factor (PRONE) (15):
Ma11_g06170, Ma06_g15510, Ma04_g10510, Ma06_g16460, Ma09_g03770, Ma08_g15920, Ma10_g08430, Ma05_g23000, Ma03_g15410, Ma02_g05530, Ma00_g00250, Ma03_g03210, Ma01_g11420, Ma05_g06670, Ma02_g11030

Multi-process regulation > Rop-GTPase regulatory system > RopGEF guanine nucleotide exchange factor activities > exchange factor (DHR2) (1):
Ma10_g13040

Multi-process regulation > Rop-GTPase regulatory system > RopGEF guanine nucleotide exchange factor activities > exchange factor (SWAP70) (2):
Ma05_g02110, Ma09_g09610
